MapMan bin: Cell cycle organisation > mitosis and meiosis > sister chromatid separation > cohesin dissociation > separase (ESP1)
Species: Calamus simplicifolius
Database: MapMan bin assignment (PLAZA 5.0)
Identifier: 13.3.4.4.3
Parent bin: Cell cycle organisation > mitosis and meiosis > sister chromatid separation > cohesin dissociation

Genes assigned to this bin (4):
CALSI_Maker00016424, CALSI_Maker00039587, CALSI_Maker00014661, CALSI_Maker00030333
